Adenosylcobalamin biosynthesis in Marinobacter lipolyticus SM19

Class: Cofactor biosynthesis. Proteins placed by automatic annotation (unreviewed entries).

Sub-pathway: adenosylcobalamin from cob(II)yrinate a,c-diamide
Step 2 of 7: corrinoid adenosyltransferase (EC 2.5.1.17). Genes: MARLIPOL_11806 (R8B148)
  2 cob(II)yrinate a,c diamide + reduced [electron-transfer flavoprotein] + 2 ATP = 2 adenosylcob(III)yrinate a,c-diamide + 2 triphosphate + oxidized [electron-transfer flavoprotein] + 3 H(+) [RHEA:11528]
  2 cob(II)alamin + reduced [electron-transfer flavoprotein] + 2 ATP = 2 adenosylcob(III)alamin + 2 triphosphate + oxidized [electron-transfer flavoprotein] + 3 H(+) [RHEA:28671]
Step 2 of 7: corrinoid adenosyltransferase (EC 2.5.1.17). Genes: MARLIPOL_16349 (R8AXC3)
  2 cob(II)alamin + reduced [electron-transfer flavoprotein] + 2 ATP = 2 adenosylcob(III)alamin + 2 triphosphate + oxidized [electron-transfer flavoprotein] + 3 H(+) [RHEA:28671]
  2 cob(II)yrinate a,c diamide + reduced [electron-transfer flavoprotein] + 2 ATP = 2 adenosylcob(III)yrinate a,c-diamide + 2 triphosphate + oxidized [electron-transfer flavoprotein] + 3 H(+) [RHEA:11528]
Step 5 of 7: adenosylcobinamide-phosphate guanylyltransferase (EC 2.7.7.62); adenosylcobinamide kinase (EC 2.7.1.156). Genes: MARLIPOL_11751 (R8B137)
  adenosylcob(III)inamide phosphate + GTP + H(+) = adenosylcob(III)inamide-GDP + diphosphate [RHEA:22712]
  adenosylcob(III)inamide + ATP = adenosylcob(III)inamide phosphate + ADP + H(+) [RHEA:15769]
  adenosylcob(III)inamide + GTP = adenosylcob(III)inamide phosphate + GDP + H(+) [RHEA:15765]
Step 7 of 7: adenosylcobinamide-GDP ribazoletransferase (EC 2.7.8.26). Genes: cobS (MARLIPOL_14480, R8AY96)
  alpha-ribazole + adenosylcob(III)inamide-GDP = adenosylcob(III)alamin + GMP + H(+) [RHEA:16049]
  alpha-ribazole 5'-phosphate + adenosylcob(III)inamide-GDP = adenosylcob(III)alamin 5'-phosphate + GMP + H(+) [RHEA:23560]

Not placed at a step:
Member: threonine-phosphate decarboxylase (EC 4.1.1.81). Genes: MARLIPOL_11771 (R8B149)
  O-phospho-L-threonine + H(+) = (R)-1-aminopropan-2-yl phosphate + CO2 [RHEA:11492]
Other members. Genes: cobD (MARLIPOL_11766, R8B135), cobQ (MARLIPOL_11811, R8B165)
